A KEGG organism pathway
Organism: Tympanuchus pallidicinctus (lesser prairie-chicken) (Eukaryotes > Animals > Birds > Galliformes)
Projected from a reference pathway through KEGG orthologs, so not all of it need apply to this organism.

Reactions:
- Phenylpyruvate <=> L-Phenylalanine. L-Phenylalanine + 2-Oxoglutarate <=> Phenylpyruvate + L-Glutamate (R00694, EC 2.6.1.1, 2.6.1.5). Catalysed by tyrosine aminotransferase: TAT (128082308); aspartate aminotransferase, cytoplasmic: GOT1 (128078033); aspartate aminotransferase, mitochondrial: GOT2 (128081797).
- 3-(4-Hydroxyphenyl)pyruvate <=> L-Tyrosine. L-Tyrosine + 2-Oxoglutarate <=> 3-(4-Hydroxyphenyl)pyruvate + L-Glutamate (R00734, EC 2.6.1.1, 2.6.1.5). Catalysed by tyrosine aminotransferase: TAT; aspartate aminotransferase, cytoplasmic: GOT1; aspartate aminotransferase, mitochondrial: GOT2.
- L-Phenylalanine => Phenylpyruvate. L-Phenylalanine + H2O + Oxygen <=> Phenylpyruvate + Ammonia + Hydrogen peroxide (R00689, EC 1.4.3.2). Catalysed by L-amino-acid oxidase: IL4I1 (128075039).
- L-Phenylalanine => L-Tyrosine. Tetrahydrobiopterin + L-Phenylalanine + Oxygen <=> Dihydrobiopterin + L-Tyrosine + H2O (R01795, EC 1.14.16.1). Catalysed by phenylalanine-4-hydroxylase: PAH (128073289).
- L-Tyrosine => 3-(4-Hydroxyphenyl)pyruvate. L-Tyrosine + H2O + Oxygen <=> 3-(4-Hydroxyphenyl)pyruvate + Ammonia + Hydrogen peroxide (R00729, EC 1.4.3.2). Catalysed by L-amino-acid oxidase: IL4I1.

Name of this pathway: Phenylalanine, tyrosine and tryptophan biosynthesis - Tympanuchus pallidicinctus (lesser prairie-chicken)
KEGG pathway tpai00400
Class: Metabolism > Amino acid metabolism
